Organism: Ziziphus jujuba
Source: PlantRegMap
Method: promoter motif matches that lie in conserved elements or pass the FunTFBS conservation filter

Targets with a functional binding site (FunTFBS) (1):
LOC107426704

Targets with a motif in a conserved element (79):
LOC107405840, LOC107415309, LOC107419395, LOC107431693, LOC107427968, LOC107416780, LOC107430250, LOC107418252, LOC107429508, LOC107420846, LOC107415299, LOC107411047, LOC107405579, LOC107424538, LOC107416439, LOC107433304, LOC107418653, LOC107403526, LOC107406729, LOC107410691, LOC107426488, LOC107419441, LOC107423358, LOC107427355, LOC107413415,
LOC107417370, LOC107412852, LOC107435367, LOC107413513, LOC107424545, LOC107412700, LOC107431412, LOC107413583, LOC107433238, LOC107417156, LOC107421671, LOC107433056, LOC107415479, LOC107421373, LOC107433709, LOC107435740, LOC107430470, LOC107403808, LOC107404592, LOC107410783, LOC107406688, LOC107432549, LOC107406697, LOC107424836, LOC107420432,
LOC107423224, LOC107405334, LOC107425461, LOC107413499, LOC107424679, LOC107405322, LOC107434181, LOC107420433, LOC107422986, LOC107428630, LOC107416043, LOC107414220, LOC107406689, LOC107420612, LOC107425279, LOC107406427, TRNAE-CUC, LOC107421381, LOC107424614, LOC107406888, LOC107420909, LOC107434844, LOC107428973, LOC107414422, LOC107433708,
LOC107404213, LOC107407386, LOC107414859, LOC107434994

Regulon: LOC107412845 targets
Product: transcription factor MYB33
